N(7)-methylguanine-tRNA biosynthesis in Actinopolyspora mortivallis

Class: tRNA modification. Proteins placed by automatic annotation (unreviewed entries).

Member: tRNA (guanine(46)-N(7))-methyltransferase (EC 2.1.1.33). Genes: trmB (CEP50_18220, A0A2T0GS19)
  guanosine(46) in tRNA + S-adenosyl-L-methionine = N(7)-methylguanosine(46) in tRNA + S-adenosyl-L-homocysteine [RHEA:42708]
